Glycerophospholipid metabolism - Salvelinus namaycush (lake trout)
KEGG pathway snh00564
Organism: Salvelinus namaycush (lake trout) (Eukaryotes > Animals > Fishes > other Teleostei)
Derived from the reference map by orthology, which does not show that the pathway is active here.
Class: Metabolism > Lipid metabolism

[Phosphatidylcholine (PC) biosynthesis, choline => PC (module M00090, complete in this genome)]
1. Choline => Choline phosphate. ATP + Choline <=> ADP + Choline phosphate (R01021, EC 2.7.1.32). Catalysed by choline/ethanolamine kinase: 120053923, chkb (120060637), chka (120066256).
2. Choline phosphate => CDP-choline. CTP + Choline phosphate <=> Diphosphate + CDP-choline (R01890, EC 2.7.7.15). Catalysed by choline-phosphate cytidylyltransferase: 120020464, 120021646, 120028173, 120028916, 120050304, 120055817, 120057283.
3. CDP-choline => Phosphatidylcholine. CDP-choline + 1,2-Diacyl-sn-glycerol <=> CMP + Phosphatidylcholine (R01321, EC 2.7.8.2). Catalysed by diacylglycerol cholinephosphotransferase: 120032070, 120049942; choline/ethanolamine phosphotransferase: 120059384, 120060945, 120063142, 120065339.

[Phosphatidylcholine (PC) biosynthesis, PE => PC (module M00091, complete in this genome)]
1. Phosphatidylethanolamine => Phosphatidyl-N-methylethanolamine. S-Adenosyl-L-methionine + Phosphatidylethanolamine <=> S-Adenosyl-L-homocysteine + Phosphatidyl-N-methylethanolamine (R02056, EC 2.1.1.17). Catalysed by phosphatidylethanolamine/phosphatidyl-N-methylethanolamine N-methyltransferase: pemt (120046187).
2. Phosphatidyl-N-methylethanolamine => Phosphatidyl-N-dimethylethanolamine. S-Adenosyl-L-methionine + Phosphatidyl-N-methylethanolamine <=> S-Adenosyl-L-homocysteine + Phosphatidyl-N-dimethylethanolamine (R03424, EC 2.1.1.71). Catalysed by phosphatidylethanolamine/phosphatidyl-N-methylethanolamine N-methyltransferase: pemt.
3. Phosphatidyl-N-dimethylethanolamine => Phosphatidylcholine. S-Adenosyl-L-methionine + Phosphatidyl-N-dimethylethanolamine <=> S-Adenosyl-L-homocysteine + Phosphatidylcholine (R01320, EC 2.1.1.71). Catalysed by phosphatidylethanolamine/phosphatidyl-N-methylethanolamine N-methyltransferase: pemt.

[Phosphatidylethanolamine (PE) biosynthesis, ethanolamine => PE (module M00092, complete in this genome)]
1. Ethanolamine => Ethanolamine phosphate. ATP + Ethanolamine <=> ADP + Ethanolamine phosphate (R01468, EC 2.7.1.82). Catalysed by ethanolamine kinase: etnk1 (120031952), 120050021, 120060807, 120065154, zgc:113516 (120066107); choline/ethanolamine kinase: 120053923, chkb, chka.
2. Ethanolamine phosphate => CDP-ethanolamine. CTP + Ethanolamine phosphate <=> Diphosphate + CDP-ethanolamine (R02038, EC 2.7.7.14). Catalysed by ethanolamine-phosphate cytidylyltransferase: 120018937, 120018948, 120044697.
3. CDP-ethanolamine => Phosphatidylethanolamine. CDP-ethanolamine + 1,2-Diacyl-sn-glycerol <=> CMP + Phosphatidylethanolamine (R02057, EC 2.7.8.1). Catalysed by choline/ethanolamine phosphotransferase: 120059384, 120060945, 120063142, 120065339.

[Phosphatidylethanolamine (PE) biosynthesis, PA => PS => PE (module M00093, partly present)]
1. Phosphatidate => CDP-diacylglycerol. CTP + Phosphatidate <=> Diphosphate + CDP-diacylglycerol (R01799, EC 2.7.7.41). Catalysed by phosphatidate cytidylyltransferase: 120038826, 120062778, cds1 (120063456).
2. CDP-diacylglycerol => Phosphatidylserine. Reaction R01800. No gene is listed for this step.
3. Phosphatidylserine => Phosphatidylethanolamine. Phosphatidylserine <=> Phosphatidylethanolamine + CO2 (R02055, EC 4.1.1.65). Catalysed by phosphatidylserine decarboxylase: 120021326, 120025934.

[Further reactions]
  Choline => Acetylcholine. Acetyl-CoA + Choline <=> CoA + Acetylcholine (R01023, EC 2.3.1.6). Catalysed by choline O-acetyltransferase: 120029340, 120045988.
  Acetylcholine => Choline. Acetylcholine + H2O <=> Choline + Acetate (R01026, EC 3.1.1.7). Catalysed by acetylcholinesterase: 120049173, 120049176, ache (120049294).
  Choline phosphate => Choline. Choline phosphate + H2O <=> Choline + Orthophosphate (R06871, EC 3.1.3.75). Catalysed by phosphoethanolamine/phosphocholine phosphatase: 120034516, 120035472, 120046287.
  Phosphatidylcholine => Phosphatidate. Phosphatidylcholine + H2O <=> Phosphatidate + Choline (R01310, EC 3.1.4.4). Catalysed by phospholipase D1/2: 120027840, 120033304, 120045146, 120051371, 120057116, si:ch211-168k14.2 (120057722); phospholipase D3/4: 120018385, 120023648, pld3 (120028725), 120059854.
  Phosphatidate => 1,2-Diacyl-sn-glycerol. Phosphatidate + H2O <=> 1,2-Diacyl-sn-glycerol + Orthophosphate (R02239, EC 3.1.3.4). Catalysed by phospholipid phosphatase: 120020040, 120025489, 120033554, 120038717, 120039926, 120040861, 120044516, 120044928, 120051357, 120051805, plpp3 (120052563), 120054790, 120054902, 120055999, 120063388; phosphatidate phosphatase LPIN: 120023754, 120028030, 120051151, 120060219, 120064157, 120065396; diacylglycerol diphosphate phosphatase / phosphatidate phosphatase: plpp4 (120017358), 120045823, 120054917, plpp5 (120065291).
  1,2-Diacyl-sn-glycerol => Phosphatidate. ATP + 1,2-Diacyl-sn-glycerol <=> ADP + Phosphatidate (R02240, EC 2.7.1.107). Catalysed by diacylglycerol kinase (ATP): 120018468, 120024934, 120025701, 120028844, 120031163, 120032064, 120032588, 120035868, 120045774, 120047008, 120048367, si:dkey-172j4.3 (120049048), 120049886, 120057998, dgkg (120058028), 120059252, 120060674, 120062366, 120063946, dgkh (120064342), 120065694, dgkzb (120066076).
  Phosphatidylcholine => 1-Acyl-sn-glycero-3-phosphocholine. Phosphatidylcholine + H2O <=> 1-Acyl-sn-glycero-3-phosphocholine + Fatty acid (R01315, EC 3.1.1.4). Catalysed by secretory phospholipase A2: 120021898, 120032954, zgc:92162 (120033877), 120034930, 120043014, 120043219, 120043435, pla2g3 (120044801), 120046063, 120062717, 120063184, 120063259, 120066097; phospholipase B1, membrane-associated: plb1 (120019480); cytosolic phospholipase A2: pla2g4f.1 (120017415), 120020039, 120030466, 120051922, 120055022; calcium-independent phospholipase A2: pla2g6 (120057784); HRAS-like suppressor 3: 120021044, plaat1l (120023100), 120047380, 120047381, 120047943, 120062432.
  1-Acyl-sn-glycero-3-phosphocholine => Phosphatidylcholine. Acyl-CoA + 1-Acyl-sn-glycero-3-phosphocholine <=> CoA + Phosphatidylcholine (R01318, EC 2.3.1.23). Catalysed by lysophosphatidylcholine acyltransferase / lyso-PAF acetyltransferase: lpcat1 (120022858), 120025177, 120027523, 120039802, 120041912; lysophospholipid acyltransferase: 120030316, 120049784; lysophospholipid acyltransferase 5: 120030861, 120048308.
  Phosphatidylcholine => 2-Acyl-sn-glycero-3-phosphocholine. Phosphatidylcholine + H2O <=> 2-Acyl-sn-glycero-3-phosphocholine + Fatty acid (R01316, EC 3.1.1.32). Catalysed by HRAS-like suppressor 3: 120021044, plaat1l, 120047380, 120047381, 120047943, 120062432.
  Phosphatidylcholine => 1-Acyl-sn-glycero-3-phosphocholine. Phosphatidylcholine + Sterol <=> 1-Acyl-sn-glycero-3-phosphocholine + Steryl ester (R02114, EC 2.3.1.43). Catalysed by lecithin-cholesterol acyltransferase: 120053827, 120058359, lcat (120066180).
  1-Acyl-sn-glycero-3-phosphocholine => sn-Glycero-3-phosphocholine. 1-Acyl-sn-glycero-3-phosphocholine + H2O <=> sn-Glycero-3-phosphocholine + Fatty acid (R02746, EC 3.1.1.5). Catalysed by lysophospholipase I: 120050407; lysophospholipase III: 120053829, 120066182; phospholipase B1, membrane-associated: plb1; lysophospholipid hydrolase: 120021191, 120032516, 120042196, 120066821.
  sn-Glycero-3-phosphocholine => sn-Glycerol 3-phosphate + Choline. sn-Glycero-3-phosphocholine + H2O <=> Choline + sn-Glycerol 3-phosphate (R01030, EC 3.1.4.2). Catalysed by glycerophosphocholine phosphodiesterase GPCPD1: gpcpd1 (120019106), 120024034; glycerophosphocholine phosphodiesterase: 120018111, 120028965.
  sn-Glycerol 3-phosphate <=> Glycerone phosphate. sn-Glycerol 3-phosphate + NAD+ <=> Glycerone phosphate + NADH + H+ (R00842, EC 1.1.1.8). Catalysed by glycerol-3-phosphate dehydrogenase (NAD+): 120033428, gpd1l (120041913), 120051301, 120057827, 120059478, 120061299.
  Glycerone phosphate => Acylglycerone phosphate. Acyl-CoA + Glycerone phosphate <=> CoA + Acylglycerone phosphate (R01013, EC 2.3.1.42). Catalysed by glyceronephosphate O-acyltransferase: gnpat (120024130), si:ch73-21k16.5 (120039159).
  1-Acyl-sn-glycerol 3-phosphate => Phosphatidate. Phosphatidate + CoA <=> 1-Acyl-sn-glycerol 3-phosphate + Acyl-CoA (R02241, EC 2.3.1.51). Catalysed by lysophosphatidate acyltransferase: 120021752, 120026377; lysocardiolipin and lysophospholipid acyltransferase: lclat1 (120060387); lysophospholipid acyltransferase 1/2: mboat2b (120019617), mboat2a (120023699), 120024617, 120043465, 120047349, 120060186; lysophosphatidic acid acyltransferase / lysophosphatidylinositol acyltransferase: agpat4 (120029588), 120035660, 120041311, 120051233, 120057794, 120058277, 120064132; lysophosphatidiate acyltransferase: 120029735, 120046649.
  sn-Glycerol 3-phosphate <=> Glycerone phosphate. sn-Glycerol 3-phosphate + FAD <=> Glycerone phosphate + FADH2 (R00848, EC 1.1.5.3). Catalysed by glycerol-3-phosphate dehydrogenase: 120033115, 120033416, 120064023.
  sn-Glycerol 3-phosphate => 1-Acyl-sn-glycerol 3-phosphate. sn-Glycerol 3-phosphate + Acyl-CoA <=> 1-Acyl-sn-glycerol 3-phosphate + CoA (R00851, EC 2.3.1.15). Catalysed by glycerol-3-phosphate O-acyltransferase 1/2: gpam (120046298), gpat2 (120062752); glycerol-3-phosphate O-acyltransferase 3/4: 120020385, gpat3 (120025689), 120044246, 120044438, 120044992, 120063238, agpat9l (120063380).
  CDP-glycerol => sn-Glycerol 3-phosphate. CDP-glycerol + H2O <=> CMP + sn-Glycerol 3-phosphate (R00855, EC 3.6.1.16). Catalysed by manganese-dependent ADP-ribose/CDP-alcohol diphosphatase: adprm (120029905).
  Phosphatidylserine => 2-Acyl-sn-glycero-3-phosphoserine. Phosphatidylserine + H2O <=> 2-Acyl-sn-glycero-3-phosphoserine + Fatty acid (R04034, EC 3.1.1.111, 3.1.1.32). Catalysed by phosphatidylserine sn-1 acylhydrolase: pla1a (120058418), 120064076; HRAS-like suppressor 3: 120021044, plaat1l, 120047380, 120047381, 120047943, 120062432.
  2-Acyl-sn-glycero-3-phosphocholine => sn-Glycero-3-phosphocholine. 2-Acyl-sn-glycero-3-phosphocholine + H2O <=> sn-Glycero-3-phosphocholine + Fatty acid (R02747, EC 3.1.1.5). Catalysed by lysophospholipase II: lypla2 (120022181), 120026971; phospholipase B1, membrane-associated: plb1; lysophospholipid hydrolase: 120021191, 120032516, 120042196, 120066821.
  Phosphatidylethanolamine => Phosphatidate. Phosphatidylethanolamine + H2O <=> Ethanolamine + Phosphatidate (R02051, EC 3.1.4.4). Catalysed by phospholipase D1/2: 120027840, 120033304, 120045146, 120051371, 120057116, si:ch211-168k14.2; phospholipase D3/4: 120018385, 120023648, pld3, 120059854.
  Phosphatidylethanolamine => Ethanolamine phosphate + 1,2-Diacyl-sn-glycerol. Phosphatidylethanolamine + H2O <=> 1,2-Diacyl-sn-glycerol + Ethanolamine phosphate (R02052, EC 3.1.4.62). Catalysed by sphingomyelin synthase / ceramide phosphoethanolamine synthase / phosphatidylethanolamine phospholipase C: 120017652, sgms1 (120030069), 120034663, 120034670, 120040811, 120046136; ceramide phosphoethanolamine synthase / phosphatidylethanolamine phospholipase C: 120029738, 120038865, 120046737.
  Ethanolamine phosphate => Acetaldehyde. Ethanolamine phosphate + H2O <=> Acetaldehyde + Ammonia + Orthophosphate (R00748, EC 4.2.3.2). Catalysed by ethanolamine-phosphate phospho-lyase: etnppl (120030145).
  Ethanolamine phosphate => N-Methylethanolamine phosphate. S-Adenosyl-L-methionine + Ethanolamine phosphate <=> S-Adenosyl-L-homocysteine + N-Methylethanolamine phosphate (R02037, EC 2.1.1.103). Catalysed by phosphoethanolamine N-methyltransferase: pmt (120047867).
  N-Methylethanolamine phosphate => Phosphodimethylethanolamine. S-Adenosyl-L-methionine + N-Methylethanolamine phosphate <=> S-Adenosyl-L-homocysteine + Phosphodimethylethanolamine (R06868, EC 2.1.1.103). Catalysed by phosphoethanolamine N-methyltransferase: pmt.
  Phosphodimethylethanolamine => Choline phosphate. S-Adenosyl-L-methionine + Phosphodimethylethanolamine <=> S-Adenosyl-L-homocysteine + Choline phosphate (R06869, EC 2.1.1.103). Catalysed by phosphoethanolamine N-methyltransferase: pmt.
  Ethanolamine phosphate => Ethanolamine. Ethanolamine phosphate + H2O <=> Ethanolamine + Orthophosphate (R06870, EC 3.1.3.75). Catalysed by phosphoethanolamine/phosphocholine phosphatase: 120034516, 120035472, 120046287.
  Phosphatidylethanolamine => 1-Acyl-sn-glycero-3-phosphoethanolamine. Phosphatidylethanolamine + H2O <=> 1-Acyl-sn-glycero-3-phosphoethanolamine + Fatty acid (R02053, EC 3.1.1.4). Catalysed by secretory phospholipase A2: 120021898, 120032954, zgc:92162, 120034930, 120043014, 120043219, 120043435, pla2g3, 120046063, 120062717, 120063184, 120063259, 120066097; phospholipase B1, membrane-associated: plb1; cytosolic phospholipase A2: pla2g4f.1, 120020039, 120030466, 120051922, 120055022; calcium-independent phospholipase A2: pla2g6; HRAS-like suppressor 3: 120021044, plaat1l, 120047380, 120047381, 120047943, 120062432.
  1-Acyl-sn-glycero-3-phosphoethanolamine => sn-Glycero-3-phosphoethanolamine. 1-Acyl-sn-glycero-3-phosphoethanolamine + H2O <=> Fatty acid + sn-Glycero-3-phosphoethanolamine (R03416, EC 3.1.1.5). Catalysed by lysophospholipase I: 120050407; phospholipase B1, membrane-associated: plb1; lysophospholipid hydrolase: 120021191, 120032516, 120042196, 120066821.
  sn-Glycero-3-phosphoethanolamine => Ethanolamine + sn-Glycerol 3-phosphate. sn-Glycero-3-phosphoethanolamine + H2O <=> Ethanolamine + sn-Glycerol 3-phosphate (R01470, EC 3.1.4.2). Catalysed by glycerophosphocholine phosphodiesterase GPCPD1: gpcpd1, 120024034; glycerophosphocholine phosphodiesterase: 120018111, 120028965.
  1-Acyl-sn-glycero-3-phosphoethanolamine => Phosphatidylethanolamine. Phosphatidylethanolamine + CoA <=> 1-Acyl-sn-glycero-3-phosphoethanolamine + Acyl-CoA (R04480, EC 2.3.1.23). Catalysed by lysophospholipid acyltransferase: 120030316, 120049784; lysophospholipid acyltransferase 5: 120030861, 120048308; lysophospholipid acyltransferase 1/2: mboat2b, mboat2a, 120024617, 120043465, 120047349, 120060186.
  Phosphatidylethanolamine => 2-Acyl-sn-glycero-3-phosphoethanolamine. Phosphatidylethanolamine + H2O <=> 2-Acyl-sn-glycero-3-phosphoethanolamine + Fatty acid (R02054, EC 3.1.1.32). Catalysed by HRAS-like suppressor 3: 120021044, plaat1l, 120047380, 120047381, 120047943, 120062432.
  2-Acyl-sn-glycero-3-phosphoethanolamine => sn-Glycero-3-phosphoethanolamine. 2-Acyl-sn-glycero-3-phosphoethanolamine + H2O <=> Fatty acid + sn-Glycero-3-phosphoethanolamine (R03417, EC 3.1.1.5). Catalysed by lysophospholipase II: lypla2, 120026971; phospholipase B1, membrane-associated: plb1; lysophospholipid hydrolase: 120021191, 120032516, 120042196, 120066821.
  Phosphatidylethanolamine => Phosphatidylserine. Phosphatidylethanolamine + L-Serine <=> Phosphatidylserine + Ethanolamine (R07376, EC 2.7.8.29). Catalysed by phosphatidylserine synthase 2: ptdss2 (120066030).
  CDP-diacylglycerol => Phosphatidylglycerophosphate. CDP-diacylglycerol + sn-Glycerol 3-phosphate <=> CMP + Phosphatidylglycerophosphate (R01801, EC 2.7.8.5). Catalysed by CDP-diacylglycerol---glycerol-3-phosphate 3-phosphatidyltransferase: 120029604, 120046671.
  CDP-diacylglycerol + Phosphatidylglycerol => Cardiolipin. Phosphatidylglycerol + CDP-diacylglycerol <=> Cardiolipin + CMP (R02030, EC 2.7.8.41). Catalysed by cardiolipin synthase (CMP-forming): 120060365.
  Monolysocardiolipin => Cardiolipin. Acyl-CoA + Monolysocardiolipin <=> CoA + Cardiolipin (R09037, EC 2.3.1.-). Catalysed by lysocardiolipin and lysophospholipid acyltransferase: lclat1.
  CDP-diacylglycerol => 1-Phosphatidyl-D-myo-inositol. CDP-diacylglycerol + myo-Inositol <=> CMP + 1-Phosphatidyl-D-myo-inositol (R01802, EC 2.7.8.11). Catalysed by CDP-diacylglycerol--inositol 3-phosphatidyltransferase: cdipt (120033267).
  1-Acylglycerophosphoinositol => 1-Phosphatidyl-D-myo-inositol. Acyl-CoA + 1-Acylglycerophosphoinositol <=> CoA + 1-Phosphatidyl-D-myo-inositol (R09034, EC 2.3.1.-). Catalysed by lysocardiolipin and lysophospholipid acyltransferase: lclat1; lysophospholipid acyltransferase 7: mboat7 (120031144); lysophosphatidic acid acyltransferase / lysophosphatidylinositol acyltransferase: agpat4, 120035660, 120041311, 120051233, 120057794, 120058277, 120064132.
  1-Acyl-sn-glycero-3-phosphoserine => Phosphatidylserine. Acyl-CoA + 1-Acyl-sn-glycero-3-phosphoserine <=> CoA + Phosphatidylserine (R09035, EC 2.3.1.-). Catalysed by lysophospholipid acyltransferase: 120030316, 120049784; lysophospholipid acyltransferase 5: 120030861, 120048308; lysophospholipid acyltransferase 1/2: mboat2b, mboat2a, 120024617, 120043465, 120047349, 120060186.
  1-Acyl-sn-glycero-3-phosphoglycerol => Phosphatidylglycerol. Acyl-CoA + 1-Acyl-sn-glycero-3-phosphoglycerol <=> CoA + Phosphatidylglycerol (R09036, EC 2.3.1.-). Catalysed by lysophosphatidylcholine acyltransferase / lyso-PAF acetyltransferase: lpcat1, 120025177, 120027523, 120039802, 120041912; lysophospholipid acyltransferase: 120030316, 120049784; lysocardiolipin and lysophospholipid acyltransferase: lclat1; lysophosphatidylglycerol acyltransferase 1: 120019586.

[Modules complete in this genome]
  Phosphatidylcholine (PC) biosynthesis, choline => PC (M00090)
  Phosphatidylcholine (PC) biosynthesis, PE => PC (M00091)
  Phosphatidylethanolamine (PE) biosynthesis, ethanolamine => PE (M00092)
